Siroheme biosynthesis in Sulfuriferula plumbiphila

Class: Porphyrin-containing compound metabolism. Proteins placed by automatic annotation (unreviewed entries).

Other members. Genes: cobA_1 (TPL01_23070, A0A512L9L9), cobA_2 (TPL01_24100, A0A512L9Z3), TPL01_28870 (A0A512LB87)
